Organism: Manihot esculenta
Source: MapMan bin assignment (MapMan store resource 540)

Pre-60S nuclear assembly (21):
LOC110631387 LOC110618031 LOC110615620 LOC110614688 LOC110599979 LOC110618666 LOC110618471 LOC110612086 LOC110601987 LOC110607166 LOC110609416 LOC110619341 LOC110605253 LOC110620504 LOC110617742 LOC110612612 LOC110609965 LOC110611556 manes.04g086300 LOC110624058 LOC110630640

Pre-60S nuclear export (10):
- LOC110624862 (nucleolar complex protein 2 homolog)
- LOC110599861 (nucleolar complex protein 3 homolog)
- LOC110604609 (nucleolar complex protein 2 homolog)
- LOC110624067 (mRNA turnover protein 4 homolog)
- LOC110622839 (CCAAT/enhancer-binding protein zeta)
- LOC110623033 (ERBB-3 BINDING PROTEIN 1)
- LOC110618556 (mRNA turnover protein 4 homolog)
- LOC110599972 (60S ribosomal export protein NMD3)
- LOC110622072 (zinc finger protein 593)
- LOC110613911 (midasin)

60S cytoplasmic maturation (9):
- LOC110609540 (ribosome maturation protein SBDS)
- LOC110610427 (eukaryotic translation initiation factor 6-2)
- LOC110611107 (cytoplasmic 60S subunit biogenesis factor REI1 homolog 1)
- LOC110620041 (ribosome biogenesis protein NSA2 homolog)
- LOC110625979 (elongation factor-like GTPase 1)
- LOC110626715 (26S rRNA (cytosine-C(5))-methyltransferase NOP2B)
- LOC110627237 (G-patch domain-containing protein 1)
- LOC110629951 (ribosome biogenesis protein NSA2 homolog)
- manes.16g136200

MapMan bin: Protein biosynthesis > ribosome biogenesis > large ribosomal subunit (LSU) > LSU processome
Identifier: 17.1.2.2
Parent bin: Protein biosynthesis > ribosome biogenesis > large ribosomal subunit (LSU)
Child terms with annotated genes: Protein biosynthesis > ribosome biogenesis > large ribosomal subunit (LSU) > LSU processome > pre-60S ribosomal subunit nuclear assembly (21); Protein biosynthesis > ribosome biogenesis > large ribosomal subunit (LSU) > LSU processome > pre-60S ribosomal subunit nuclear export (10); Protein biosynthesis > ribosome biogenesis > large ribosomal subunit (LSU) > LSU processome > 60S ribosomal subunit cytoplasmic maturation (9)
